A KEGG organism pathway
Organism: Niallia sp. Man26 (Prokaryotes > Bacteria > Bacilli > Niallia)
Projected from a reference pathway through KEGG orthologs, so not all of it need apply to this organism.
Only part of this genome's gene assignments is listed here.

[Genes]
  trpE (L8T27_010880): anthranilate synthase component I [K01657; EC 4.1.3.27]
  L8T27_010875: aminodeoxychorismate/anthranilate synthase component II [K01658; EC 4.1.3.27]
  L8T27_014555: long-chain-fatty-acid--CoA ligase [K01897; EC 6.2.1.3]
  secA (L8T27_016780): preprotein translocase subunit SecA [K03070; EC 7.4.2.8]
  secE (L8T27_000630): preprotein translocase subunit SecE [K03073]
  secG (L8T27_016395): preprotein translocase subunit SecG [K03075]
  secY (L8T27_000805): preprotein translocase subunit SecY [K03076]
  ffh (L8T27_006980): signal recognition particle subunit SRP54 [K03106; EC 3.6.5.4]
  ftsY (L8T27_006960): fused signal recognition particle receptor [K03110]
  yajC (L8T27_014035): preprotein translocase subunit YajC [K03210]
  yidC (L8T27_009225): YidC/Oxa1 family membrane protein insertase [K03217]
  spoIIIJ (L8T27_019410): YidC/Oxa1 family membrane protein insertase [K03217]
  spo0A (L8T27_013020): two-component system, response regulator, stage 0 sporulation protein A [K07699]
  ribD (L8T27_015590): diaminohydroxyphosphoribosylaminopyrimidine deaminase / 5-amino-6-(5-phosphoribosylamino)uracil reductase [K11752; EC 3.5.4.26, 1.1.1.193]
  secDF (L8T27_014010): SecD/SecF fusion protein [K12257]

Name of this pathway: Quorum sensing - Niallia sp. Man26
KEGG pathway nil02024
Class: Cellular Processes > Cellular community - prokaryotes
